Chorismate biosynthesis in Vineibacter terrae

Class: Metabolic intermediate biosynthesis. Proteins placed by automatic annotation (unreviewed entries).

Sub-pathway: chorismate from D-erythrose 4-phosphate and phosphoenolpyruvate
Step 2 of 7: 3-dehydroquinate synthase (EC 4.2.3.4). Genes: aroB (FHP25_10135, A0A5C8PPV0)
  7-phospho-2-dehydro-3-deoxy-D-arabino-heptonate = 3-dehydroquinate + phosphate [RHEA:21968]
Step 3 of 7: 3-dehydroquinate dehydratase (EC 4.2.1.10). Genes: aroQ (FHP25_17580, A0A5C8PLJ7)
  3-dehydroquinate = 3-dehydroshikimate + H2O [RHEA:21096]
Step 4 of 7: shikimate dehydrogenase (NADP(+)) (EC 1.1.1.25). Genes: aroE (FHP25_39910, A0A5C8P6H9), aroE (FHP25_33590, A0A5C8PBG9)
  shikimate + NADP(+) = 3-dehydroshikimate + NADPH + H(+) [RHEA:17737]
Step 5 of 7: shikimate kinase (EC 2.7.1.71). Genes: aroK (FHP25_10140, A0A5C8PQR6)
  shikimate + ATP = 3-phosphoshikimate + ADP + H(+) [RHEA:13121]
Step 6 of 7: 3-phosphoshikimate 1-carboxyvinyltransferase (EC 2.5.1.19). Genes: aroA (FHP25_02685, A0A5C8PUG1)
  3-phosphoshikimate + phosphoenolpyruvate = 5-O-(1-carboxyvinyl)-3-phosphoshikimate + phosphate [RHEA:21256]
Step 7 of 7: chorismate synthase (EC 4.2.3.5). Genes: aroC (FHP25_31585, A0A5C8PCV8)
  5-O-(1-carboxyvinyl)-3-phosphoshikimate = chorismate + phosphate [RHEA:21020]
